Polypeptide chain elongation in Xanthomonas theicola

Class: Protein biosynthesis. Proteins placed by automatic annotation (unreviewed entries).

Other members. Genes: efp (XthCFBP4691_16640, A0A2S6ZBI1)
